Pathway: Biosynthesis of various plant secondary metabolites - Pseudomonas gorinensis
KEGG pathway psk00999
Organism: Pseudomonas gorinensis (Prokaryotes > Bacteria > other Gammaproteobacteria > Pseudomonas)
The steps and any description are KEGG's general ones. This genome's genes are matched to them by orthology.
Only part of this genome's gene assignments is listed here.
Class: Metabolism > Biosynthesis of other secondary metabolites

Reactions
- L-Methionine => S-Adenosyl-L-methionine. Orthophosphate + Diphosphate + S-Adenosyl-L-methionine <=> ATP + L-Methionine + H2O (R00177, EC 2.5.1.6). Catalysed by S-adenosylmethionine synthetase: U771_29545.
- cis-beta-D-Glucosyl-2-hydroxycinnamate => cis-2-Hydroxycinnamate. cis-beta-D-Glucosyl-2-hydroxycinnamate + H2O <=> cis-2-Hydroxycinnamate + D-Glucose (R04998, EC 3.2.1.21). Catalysed by beta-glucosidase: U771_06715, U771_08130, U771_21415.
- 3-Dehydroshikimate => 3,5-Dehydroshikimate. 3-Dehydroshikimate + NADP+ <=> 3,5-Dehydroshikimate + NADPH + H+ (R12885, EC 1.1.1.25). Catalysed by shikimate dehydrogenase: aroE (U771_00335).
